Hydrolases: acting on acid anhydrides (EC 3.6) in the metabolic network rhea_HELPY of Helicobacter pylori (strain ATCC 700392 / 26695) (Campylobacter pylori)

- inorganic diphosphatase: diphosphate + H2O <=> H(+) + 2 phosphate [generic compartment 1]. Genes: HP_0620. EC 3.6.1.1
- ADP + H(+) + phosphate <=> ATP + H2O [generic compartment 1]. Genes: C694_05575 or HP_1362 or HP_1523 or C694_01250 or HP_1059. EC 3.6.4.13, 3.6.4.12, 5.6.2.3
- CDP-diacylglycerol diphosphatase: CMP + a 1,2-diacyl-sn-glycero-3-phosphate <=> a CDP-1,2-diacyl-sn-glycerol + H2O [generic compartment 1]. Genes: HP_0871. EC 3.6.1.26
- nucleotide diphosphatase: diphosphate + a ribonucleoside 5'-phosphate <=> a ribonucleoside 5'-triphosphate + H2O [generic compartment 1]. Genes: HP_1240. EC 3.6.1.9
- nucleotide diphosphatase: diphosphate + a 2'-deoxyribonucleoside 5'-phosphate <=> a 2'-deoxyribonucleoside 5'-triphosphate + H2O [generic compartment 1]. Genes: HP_1240. EC 3.6.1.9
- GDP + H(+) + phosphate <=> GTP + H2O [generic compartment 1]. Genes: C694_05575 or HP_0480 or HP_0763 or HP_0355 or HP_1152. EC 3.6.5.4, 3.6.5.n1
- UDP-2,4-diacetamido-2,4,6-trideoxy-beta-L-altropyranose hydrolase: UDP + 2,4-diacetamido-2,4,6-trideoxy-beta-L-altrose + H(+) <=> UDP-2,4-diacetamido-2,4,6-trideoxy-beta-L-altrose + H2O [generic compartment 1]. Genes: HP_0326. EC 3.6.1.57
- dUTP diphosphatase: diphosphate + H(+) + dUMP <=> dUTP + H2O [generic compartment 1]. Genes: HP_0865. EC 3.6.1.23
